Organism: Echidnella lutea. Proteins placed by automatic annotation (unreviewed entries).

Sub-pathway: glutaryl-CoA from L-lysine
Step 6 of 6: dihydrolipoyllysine-residue succinyltransferase (EC 2.3.1.61). Genes: SAMN05421640_2773 (A0A239KNV2)
  N(6)-[(R)-dihydrolipoyl]-L-lysyl-[protein] + succinyl-CoA = N(6)-[(R)-S(8)-succinyldihydrolipoyl]-L-lysyl-[protein] + CoA [RHEA:15213]

Pathway: L-lysine degradation via saccharopine pathway (amino-acid degradation) in Echidnella lutea.
